Nitrotoluene degradation - Mycobacterium cookii
KEGG pathway mcoo00633
Organism: Mycobacterium cookii (Prokaryotes > Bacteria > Actinomycetota > Mycobacterium)
Genes are placed on KEGG's reference pathway by orthology. The organism may not use every step.
Class: Metabolism > Xenobiotics biodegradation and metabolism

Reactions:
* 2,4-Diamino-6-nitrotoluene <=> 2,4-Diamino-6-hydroxylaminotoluene (R08034, EC 1.12.99.6). Catalysed by hydrogenase large subunit: MCOO_00980; hydrogenase small subunit: MCOO_00990.
* 2,4-Diamino-6-nitrotoluene => 4-Acetamido-2-amino-6-nitrotoluene. 2,4-Diamino-6-nitrotoluene + Acetyl-CoA <=> 4-Acetamido-2-amino-6-nitrotoluene + CoA (R08036, EC 2.3.1.5). Catalysed by arylamine N-acetyltransferase: nat (MCOO_27240).
